A KEGG organism pathway
Organism: Gemella sanguinis (Prokaryotes > Bacteria > Bacilli > Gemella)
Derived from the reference map by orthology, which does not show that the pathway is active here.
Only part of this genome's gene assignments is listed here.

Reactions
  Acetyl-CoA <=> Acetyl phosphate. Acetyl-CoA + Orthophosphate <=> CoA + Acetyl phosphate (R00230, EC 2.3.1.8). Catalysed by phosphate acetyltransferase: pta (FOC50_05740).
  L-Alanine <=> Pyruvate. L-Alanine + NAD+ + H2O <=> Pyruvate + Ammonia + NADH + H+ (R00396, EC 1.4.1.1). Catalysed by alanine dehydrogenase: ald (FOC50_07650).

Name of this pathway: Taurine and hypotaurine metabolism - Gemella sanguinis
KEGG pathway gsa00430
Class: Metabolism > Metabolism of other amino acids

Modules complete in this genome
  Phosphate acetyltransferase-acetate kinase pathway, acetyl-CoA => acetate (M00579)
